A KEGG organism pathway
Organism: Marivirga harenae (Prokaryotes > Bacteria > Bacteroidota > Marivirga)
Projected from a reference pathway through KEGG orthologs, so not all of it need apply to this organism.

[Genes]
Q3Y49_04710: MraY family glycosyltransferase [K02851; EC 2.7.8.33, 2.7.8.35]
Q3Y49_03435: MBOAT family O-acyltransferase [K19294]
epsC (Q3Y49_17460): serine O-acetyltransferase EpsC [K00640; EC 2.3.1.30]

Name of this pathway: Exopolysaccharide biosynthesis - Marivirga harenae
KEGG pathway mhaa00543
Class: Metabolism > Glycan biosynthesis and metabolism
